Organism: Pisum sativum
Source: MapMan bin assignment (PLAZA 5.0)

Genes assigned to this bin (1):
- Psat5g130440

MapMan bin: Lipid metabolism > galactolipid and sulfolipid biosynthesis > plastidial UDP-glucose pyrophosphorylase
Identifier: 5.3.5
Parent bin: Lipid metabolism > galactolipid and sulfolipid biosynthesis
